Organism: Candidatus Kuenenia stuttgartiensis, genome GCF_900232105.1 (Planctomycetota); 3 of 4 orthologous groups of one pathway present.

- ProB, Glutamate 5-kinase (COG0263; EC 2.7.2.11): KSMBR1_RS20495 (WP_099326923.1, 380 aa)
- ProA, Gamma-glutamyl phosphate reductase (COG0014; EC 1.2.1.41): KSMBR1_RS06335 (WP_099324554.1, 418 aa)
- ProC, Pyrroline-5-carboxylate reductase (COG0345; EC 1.5.1.2): KSMBR1_RS08745 (WP_099324977.1, 271 aa)
Not found in this genome: OCDMu (COG2423)

Pathway or system: Proline biosynthesis.
